Streptomycin biosynthesis in unclassified Ruminococcaceae (metagenomic species pangenome msp_0444)
Subsystem of Gut microbiome atlas model msp_0444, a genome-scale metabolic model of unclassified Ruminococcaceae (metagenomic species pangenome msp_0444). It holds 5 reactions.
The model file names no subsystems; reactions are grouped by the subsystem or pathway that their identifiers have in BiGG, VMH, KEGG or MetaCyc, so a group may be only a fragment of its pathway.

reaction | equation | compartment | EC | gene rule | PMID
rxn00216: ATP:D-glucose 6-phosphotransferase | ATP + D-Glucose -> ADP + D-glucose-6-phosphate | cytosol | 2.7.1.1, 2.7.1.2 | - | -
rxn00879: myo-Inositol:NAD+ 2-oxidoreductase | NADH + H+ + 2-Inosose -> NAD + L-Inositol | cytosol | 1.1.1.18 | - | -
rxn00883: 1D-myo-Inositol 3-phosphate phosphahydrolase | H2O + Inositol 3-phosphate -> Phosphate + H+ + L-Inositol | cytosol | 3.1.3.25 | - | -
rxn01997: dTDPglucose 4,6-hydro-lyase | dTDPglucose -> H2O + dTDP-4-oxo-6-deoxy-D-glucose | cytosol | 4.2.1.46 | - | -
rxn02003: dTDP-6-deoxy-L-mannose:NADP+ 4-oxidoreductase | NADPH + H+ + dTDP-4-oxo-L-rhamnose -> NADP + dTDP-rhamnose | cytosol | 1.1.1.133 | - | -